Organism: Punica granatum
Source: MapMan bin assignment (PLAZA 5.0)

Subgroup 1 (1):
PGR044G1356

Subgroup 2 (3):
PGR042G3186, PGR102G2556, PGR142G4377

Subgroup 3 (1):
PGR042G3759

COP1-SPA subcomplex (4):
PGR031G2212, PGR083G0059, PGR031G1852, PGR142G3017

MapMan bin: Protein homeostasis > ubiquitin-proteasome system > ubiquitin-fold protein conjugation > Cullin-based ubiquitylation complexes > CUL4-DDB1 E3 ubiquitin ligase complexes > substrate adaptor activities
Identifier: 19.2.2.8.3.4
Parent bin: Protein homeostasis > ubiquitin-proteasome system > ubiquitin-fold protein conjugation > Cullin-based ubiquitylation complexes > CUL4-DDB1 E3 ubiquitin ligase complexes
Child terms with annotated genes: Protein homeostasis > ubiquitin-proteasome system > ubiquitin-fold protein conjugation > Cullin-based ubiquitylation complexes > CUL4-DDB1 E3 ubiquitin ligase complexes > substrate adaptor activities > substrate adaptor (OZS3) (1); Protein homeostasis > ubiquitin-proteasome system > ubiquitin-fold protein conjugation > Cullin-based ubiquitylation complexes > CUL4-DDB1 E3 ubiquitin ligase complexes > substrate adaptor activities > substrate adaptor (ABD1) (3); Protein homeostasis > ubiquitin-proteasome system > ubiquitin-fold protein conjugation > Cullin-based ubiquitylation complexes > CUL4-DDB1 E3 ubiquitin ligase complexes > substrate adaptor activities > substrate adaptor (ASG2) (1); Protein homeostasis > ubiquitin-proteasome system > ubiquitin-fold protein conjugation > Cullin-based ubiquitylation complexes > CUL4-DDB1 E3 ubiquitin ligase complexes > substrate adaptor activities > COP1-SPA substrate adaptor subcomplex (4)
